MapMan bin: Protein biosynthesis > translation initiation > Pre-Initiation Complex (PIC) module > eIF2 Met-tRNA binding factor activity > eIF2 Met-tRNA binding factor complex > component eIF2-alpha
Species: Ananas comosus
Database: MapMan bin assignment (PLAZA 5.0)
Identifier: 17.4.1.2.1.1
Parent bin: Protein biosynthesis > translation initiation > Pre-Initiation Complex (PIC) module > eIF2 Met-tRNA binding factor activity > eIF2 Met-tRNA binding factor complex

Genes assigned to this bin (3):
- Aco010794
- Aco028076
- LOC109716274 (eukaryotic translation initiation factor 2 subunit alpha homolog)
